A KEGG organism pathway
Organism: Aeromonas simiae (Prokaryotes > Bacteria > other Gammaproteobacteria > Aeromonas)
Projected from a reference pathway through KEGG orthologs, so not all of it need apply to this organism.

## Reaction sequence 1
1) Acetyl-[acyl-carrier protein] + Malonyl-[acyl-carrier protein] => Acetoacetyl-[acp]. Acetyl-[acyl-carrier protein] + Malonyl-[acyl-carrier protein] <=> Acetoacetyl-[acp] + CO2 + Acyl-carrier protein (R04355, EC 2.3.1.179, 2.3.1.41). Catalysed by 3-oxoacyl-[acyl-carrier-protein] synthase I: fabB (FE240_08470); 3-oxoacyl-[acyl-carrier-protein] synthase II: fabF (FE240_08170), fabF (FE240_16595).
2) Acetoacetyl-[acp] <=> (3R)-3-Hydroxybutanoyl-[acyl-carrier protein]. (3R)-3-Hydroxybutanoyl-[acyl-carrier protein] + NADP+ <=> Acetoacetyl-[acp] + NADPH + H+ (R04533, EC 1.1.1.100). Catalysed by 3-oxoacyl-[acyl-carrier protein] reductase: FE240_06875, fabG (FE240_08160).
3) (3R)-3-Hydroxybutanoyl-[acyl-carrier protein] <=> But-2-enoyl-[acyl-carrier protein]. (3R)-3-Hydroxybutanoyl-[acyl-carrier protein] <=> But-2-enoyl-[acyl-carrier protein] + H2O (R04428, EC 4.2.1.59). Catalysed by 3-hydroxyacyl-[acyl-carrier protein] dehydratase / trans-2-decenoyl-[acyl-carrier protein] isomerase: fabA (FE240_08335); 3-hydroxyacyl-[acyl-carrier-protein] dehydratase: fabZ (FE240_11670).
4) But-2-enoyl-[acyl-carrier protein] <=> Butyryl-[acp]. Butyryl-[acp] + NAD+ <=> But-2-enoyl-[acyl-carrier protein] + NADH + H+ (R04429, EC 1.3.1.9). Catalysed by enoyl-[acyl-carrier protein] reductase / trans-2-enoyl-CoA reductase (NAD+): FE240_00280, FE240_09465.
5) Butyryl-[acp] + Malonyl-[acyl-carrier protein] => 3-Oxohexanoyl-[acp]. Butyryl-[acp] + Malonyl-[acyl-carrier protein] <=> 3-Oxohexanoyl-[acp] + CO2 + Acyl-carrier protein (R04952, EC 2.3.1.179, 2.3.1.41). Catalysed by 3-oxoacyl-[acyl-carrier-protein] synthase I: fabB; 3-oxoacyl-[acyl-carrier-protein] synthase II: fabF.
6) 3-Oxohexanoyl-[acp] <=> (3R)-3-Hydroxyhexanoyl-[acyl-carrier protein]. (3R)-3-Hydroxyhexanoyl-[acyl-carrier protein] + NADP+ <=> 3-Oxohexanoyl-[acp] + NADPH + H+ (R04953, EC 1.1.1.100). Catalysed by 3-oxoacyl-[acyl-carrier protein] reductase: FE240_06875, fabG.
7) (3R)-3-Hydroxyhexanoyl-[acyl-carrier protein] <=> trans-Hex-2-enoyl-[acp]. (3R)-3-Hydroxyhexanoyl-[acyl-carrier protein] <=> trans-Hex-2-enoyl-[acp] + H2O (R04954, EC 4.2.1.59). Catalysed by 3-hydroxyacyl-[acyl-carrier protein] dehydratase / trans-2-decenoyl-[acyl-carrier protein] isomerase: fabA; 3-hydroxyacyl-[acyl-carrier-protein] dehydratase: fabZ.
8) trans-Hex-2-enoyl-[acp] <=> Hexanoyl-[acp]. Hexanoyl-[acp] + NAD+ <=> trans-Hex-2-enoyl-[acp] + NADH + H+ (R04955, EC 1.3.1.9). Catalysed by enoyl-[acyl-carrier protein] reductase / trans-2-enoyl-CoA reductase (NAD+): FE240_00280, FE240_09465.
9) Hexanoyl-[acp] + Malonyl-[acyl-carrier protein] => 3-Oxooctanoyl-[acp]. Hexanoyl-[acp] + Malonyl-[acyl-carrier protein] <=> 3-Oxooctanoyl-[acp] + CO2 + Acyl-carrier protein (R04957, EC 2.3.1.179, 2.3.1.41). Catalysed by 3-oxoacyl-[acyl-carrier-protein] synthase I: fabB; 3-oxoacyl-[acyl-carrier-protein] synthase II: fabF.
10) 3-Oxooctanoyl-[acp] <=> (3R)-3-Hydroxyoctanoyl-[acyl-carrier protein]. (3R)-3-Hydroxyoctanoyl-[acyl-carrier protein] + NADP+ <=> 3-Oxooctanoyl-[acp] + NADPH + H+ (R04536, EC 1.1.1.100). Catalysed by 3-oxoacyl-[acyl-carrier protein] reductase: FE240_06875, fabG.
11) (3R)-3-Hydroxyoctanoyl-[acyl-carrier protein] <=> trans-Oct-2-enoyl-[acp]. (3R)-3-Hydroxyoctanoyl-[acyl-carrier protein] <=> trans-Oct-2-enoyl-[acp] + H2O (R04537, EC 4.2.1.59). Catalysed by 3-hydroxyacyl-[acyl-carrier protein] dehydratase / trans-2-decenoyl-[acyl-carrier protein] isomerase: fabA; 3-hydroxyacyl-[acyl-carrier-protein] dehydratase: fabZ.
12) trans-Oct-2-enoyl-[acp] <=> Octanoyl-[acp]. Octanoyl-[acp] + NAD+ <=> trans-Oct-2-enoyl-[acp] + NADH + H+ (R04958, EC 1.3.1.9). Catalysed by enoyl-[acyl-carrier protein] reductase / trans-2-enoyl-CoA reductase (NAD+): FE240_00280, FE240_09465.
13) Octanoyl-[acp] + Malonyl-[acyl-carrier protein] => 3-Oxodecanoyl-[acp]. Octanoyl-[acp] + Malonyl-[acyl-carrier protein] <=> 3-Oxodecanoyl-[acp] + CO2 + Acyl-carrier protein (R04960, EC 2.3.1.179, 2.3.1.41). Catalysed by 3-oxoacyl-[acyl-carrier-protein] synthase I: fabB; 3-oxoacyl-[acyl-carrier-protein] synthase II: fabF.
14) 3-Oxodecanoyl-[acp] <=> (3R)-3-Hydroxydecanoyl-[acyl-carrier protein]. (3R)-3-Hydroxydecanoyl-[acyl-carrier protein] + NADP+ <=> 3-Oxodecanoyl-[acp] + NADPH (R04534, EC 1.1.1.100). Catalysed by 3-oxoacyl-[acyl-carrier protein] reductase: FE240_06875, fabG.
15) (3R)-3-Hydroxydecanoyl-[acyl-carrier protein] <=> trans-Dec-2-enoyl-[acp]. (3R)-3-Hydroxydecanoyl-[acyl-carrier protein] <=> trans-Dec-2-enoyl-[acp] + H2O (R04535, EC 4.2.1.59). Catalysed by 3-hydroxyacyl-[acyl-carrier protein] dehydratase / trans-2-decenoyl-[acyl-carrier protein] isomerase: fabA; 3-hydroxyacyl-[acyl-carrier-protein] dehydratase: fabZ.
16) trans-Dec-2-enoyl-[acp] <=> Decanoyl-[acp]. Decanoyl-[acp] + NAD+ <=> trans-Dec-2-enoyl-[acp] + NADH + H+ (R04961, EC 1.3.1.9). Catalysed by enoyl-[acyl-carrier protein] reductase / trans-2-enoyl-CoA reductase (NAD+): FE240_00280, FE240_09465.
17) Decanoyl-[acp] + Malonyl-[acyl-carrier protein] => 3-Oxododecanoyl-[acp]. Decanoyl-[acp] + Malonyl-[acyl-carrier protein] <=> 3-Oxododecanoyl-[acp] + CO2 + Acyl-carrier protein (R04963, EC 2.3.1.179, 2.3.1.41). Catalysed by 3-oxoacyl-[acyl-carrier-protein] synthase I: fabB; 3-oxoacyl-[acyl-carrier-protein] synthase II: fabF.
18) 3-Oxododecanoyl-[acp] <=> (3R)-3-Hydroxydodecanoyl-[acyl-carrier protein]. (3R)-3-Hydroxydodecanoyl-[acyl-carrier protein] + NADP+ <=> 3-Oxododecanoyl-[acp] + NADPH + H+ (R04964, EC 1.1.1.100). Catalysed by 3-oxoacyl-[acyl-carrier protein] reductase: FE240_06875, fabG.
19) (3R)-3-Hydroxydodecanoyl-[acyl-carrier protein] <=> trans-Dodec-2-enoyl-[acp]. (3R)-3-Hydroxydodecanoyl-[acyl-carrier protein] <=> trans-Dodec-2-enoyl-[acp] + H2O (R04965, EC 4.2.1.59). Catalysed by 3-hydroxyacyl-[acyl-carrier protein] dehydratase / trans-2-decenoyl-[acyl-carrier protein] isomerase: fabA; 3-hydroxyacyl-[acyl-carrier-protein] dehydratase: fabZ.
20) trans-Dodec-2-enoyl-[acp] <=> Dodecanoyl-[acyl-carrier protein]. Dodecanoyl-[acyl-carrier protein] + NAD+ <=> trans-Dodec-2-enoyl-[acp] + NADH + H+ (R04724, EC 1.3.1.9). Catalysed by enoyl-[acyl-carrier protein] reductase / trans-2-enoyl-CoA reductase (NAD+): FE240_00280, FE240_09465.
21) Dodecanoyl-[acyl-carrier protein] + Malonyl-[acyl-carrier protein] => 3-Oxotetradecanoyl-[acp]. Dodecanoyl-[acyl-carrier protein] + Malonyl-[acyl-carrier protein] <=> 3-Oxotetradecanoyl-[acp] + CO2 + Acyl-carrier protein (R04726, EC 2.3.1.179, 2.3.1.41). Catalysed by 3-oxoacyl-[acyl-carrier-protein] synthase I: fabB; 3-oxoacyl-[acyl-carrier-protein] synthase II: fabF.
22) 3-Oxotetradecanoyl-[acp] <=> (3R)-3-Hydroxytetradecanoyl-[acyl-carrier protein]. (3R)-3-Hydroxytetradecanoyl-[acyl-carrier protein] + NADP+ <=> 3-Oxotetradecanoyl-[acp] + NADPH + H+ (R04566, EC 1.1.1.100). Catalysed by 3-oxoacyl-[acyl-carrier protein] reductase: FE240_06875, fabG.
23) (3R)-3-Hydroxytetradecanoyl-[acyl-carrier protein] <=> trans-Tetradec-2-enoyl-[acp]. (3R)-3-Hydroxytetradecanoyl-[acyl-carrier protein] <=> trans-Tetradec-2-enoyl-[acp] + H2O (R04568, EC 4.2.1.59). Catalysed by 3-hydroxyacyl-[acyl-carrier protein] dehydratase / trans-2-decenoyl-[acyl-carrier protein] isomerase: fabA; 3-hydroxyacyl-[acyl-carrier-protein] dehydratase: fabZ.
24) trans-Tetradec-2-enoyl-[acp] <=> Tetradecanoyl-[acp]. Tetradecanoyl-[acp] + NAD+ <=> trans-Tetradec-2-enoyl-[acp] + NADH + H+ (R04966, EC 1.3.1.9). Catalysed by enoyl-[acyl-carrier protein] reductase / trans-2-enoyl-CoA reductase (NAD+): FE240_00280, FE240_09465.
25) Tetradecanoyl-[acp] + Malonyl-[acyl-carrier protein] => 3-Oxohexadecanoyl-[acp]. Tetradecanoyl-[acp] + Malonyl-[acyl-carrier protein] <=> 3-Oxohexadecanoyl-[acp] + CO2 + Acyl-carrier protein (R04968, EC 2.3.1.179, 2.3.1.41). Catalysed by 3-oxoacyl-[acyl-carrier-protein] synthase I: fabB; 3-oxoacyl-[acyl-carrier-protein] synthase II: fabF.
26) 3-Oxohexadecanoyl-[acp] <=> (3R)-3-Hydroxypalmitoyl-[acyl-carrier protein]. (3R)-3-Hydroxypalmitoyl-[acyl-carrier protein] + NADP+ <=> 3-Oxohexadecanoyl-[acp] + NADPH + H+ (R04543, EC 1.1.1.100). Catalysed by 3-oxoacyl-[acyl-carrier protein] reductase: FE240_06875, fabG.
27) (3R)-3-Hydroxypalmitoyl-[acyl-carrier protein] <=> trans-Hexadec-2-enoyl-[acp]. (3R)-3-Hydroxypalmitoyl-[acyl-carrier protein] <=> trans-Hexadec-2-enoyl-[acp] + H2O (R04544, EC 4.2.1.59). Catalysed by 3-hydroxyacyl-[acyl-carrier protein] dehydratase / trans-2-decenoyl-[acyl-carrier protein] isomerase: fabA; 3-hydroxyacyl-[acyl-carrier-protein] dehydratase: fabZ.
28) trans-Hexadec-2-enoyl-[acp] <=> Hexadecanoyl-[acp]. Hexadecanoyl-[acp] + NAD+ <=> trans-Hexadec-2-enoyl-[acp] + NADH + H+ (R04969, EC 1.3.1.9). Catalysed by enoyl-[acyl-carrier protein] reductase / trans-2-enoyl-CoA reductase (NAD+): FE240_00280, FE240_09465.

## Reaction sequence 2 (genes listed for only part of it)
1) Acetyl-CoA <=> Malonyl-CoA. ATP + Acetyl-CoA + HCO3- <=> ADP + Orthophosphate + Malonyl-CoA (R00742, EC 6.4.1.2). Catalysed by acetyl-CoA carboxylase, biotin carboxylase subunit: accC (FE240_04740); acetyl-CoA carboxylase carboxyl transferase subunit alpha: accA (FE240_11645); acetyl-CoA carboxylase carboxyl transferase subunit beta: FE240_07770; acetyl-CoA carboxylase biotin carboxyl carrier protein: FE240_04745.
2) Malonyl-CoA => Malonyl-[acyl-carrier protein]. Malonyl-CoA + Acyl-carrier protein <=> CoA + Malonyl-[acyl-carrier protein] (R01626, EC 2.3.1.39). Catalysed by [acyl-carrier-protein] S-malonyltransferase: fabD (FE240_08155).
3) From the substrate of step 1: Acetyl-CoA => Acetyl-[acyl-carrier protein]. Reaction R01624. No gene is listed for this step.
4) Acetyl-[acyl-carrier protein] + Malonyl-[acyl-carrier protein] => Acetoacetyl-[acp]. Reaction R04355 (fabB, fabF), as in step 1 of reaction sequence 1.
* Alternative to steps 3-4: Acetyl-CoA + Malonyl-[acyl-carrier protein] => Acetoacetyl-[acp]. Acetyl-CoA + Malonyl-[acyl-carrier protein] <=> Acetoacetyl-[acp] + CoA + CO2 (R10707, EC 2.3.1.180). Catalysed by 3-oxoacyl-[acyl-carrier-protein] synthase III: FE240_08150, FE240_12060.

## Further reactions
* Hexadecanoic acid => Palmitoyl-CoA. ATP + Hexadecanoic acid + CoA <=> AMP + Palmitoyl-CoA + Diphosphate (R01280, EC 6.2.1.3). Catalysed by long-chain-fatty-acid---CoA ligase: FE240_01955, FE240_09235, fadD (FE240_10460).
* Acyl-[acyl-carrier protein] + Malonyl-[acyl-carrier protein] => 3-Oxoacyl-[acyl-carrier protein]. Acyl-[acyl-carrier protein] + Malonyl-[acyl-carrier protein] <=> 3-Oxoacyl-[acyl-carrier protein] + CO2 + Acyl-carrier protein (R02768, EC 2.3.1.179, 2.3.1.41). Catalysed by 3-oxoacyl-[acyl-carrier-protein] synthase I: fabB; 3-oxoacyl-[acyl-carrier-protein] synthase II: fabF.
* 3-Oxoacyl-[acyl-carrier protein] <=> (3R)-3-Hydroxyacyl-[acyl-carrier protein]. (3R)-3-Hydroxyacyl-[acyl-carrier protein] + NADP+ <=> 3-Oxoacyl-[acyl-carrier protein] + NADPH + H+ (R02767, EC 1.1.1.100). Catalysed by 3-oxoacyl-[acyl-carrier protein] reductase: FE240_06875, fabG.
* (3R)-3-Hydroxyacyl-[acyl-carrier protein] <=> trans-2,3-Dehydroacyl-[acyl-carrier protein]. (3R)-3-Hydroxyacyl-[acyl-carrier protein] <=> trans-2,3-Dehydroacyl-[acyl-carrier protein] + H2O (R10208, EC 4.2.1.59). Catalysed by 3-hydroxyacyl-[acyl-carrier protein] dehydratase / trans-2-decenoyl-[acyl-carrier protein] isomerase: fabA; 3-hydroxyacyl-[acyl-carrier-protein] dehydratase: fabZ.
* trans-2,3-Dehydroacyl-[acyl-carrier protein] <=> Acyl-[acyl-carrier protein]. Acyl-[acyl-carrier protein] + NAD+ <=> trans-2,3-Dehydroacyl-[acyl-carrier protein] + NADH + H+ (R01403, EC 1.3.1.9). Catalysed by enoyl-[acyl-carrier protein] reductase / trans-2-enoyl-CoA reductase (NAD+): FE240_00280, FE240_09465.
* Hexadecanoyl-[acp] + Malonyl-[acyl-carrier protein] => 3-Oxostearoyl-[acp]. Hexadecanoyl-[acp] + Malonyl-[acyl-carrier protein] <=> 3-Oxostearoyl-[acp] + Acyl-carrier protein + CO2 (R07762, EC 2.3.1.179, 2.3.1.41). Catalysed by 3-oxoacyl-[acyl-carrier-protein] synthase I: fabB; 3-oxoacyl-[acyl-carrier-protein] synthase II: fabF.
* 3-Oxostearoyl-[acp] <=> (3R)-3-Hydroxyoctadecanoyl-[acyl-carrier protein]. 3-Oxostearoyl-[acp] + NADPH + H+ <=> (3R)-3-Hydroxyoctadecanoyl-[acyl-carrier protein] + NADP+ (R07763, EC 1.1.1.100). Catalysed by 3-oxoacyl-[acyl-carrier protein] reductase: FE240_06875, fabG.
* (3R)-3-Hydroxyoctadecanoyl-[acyl-carrier protein] <=> (2E)-Octadecenoyl-[acp]. (3R)-3-Hydroxyoctadecanoyl-[acyl-carrier protein] <=> (2E)-Octadecenoyl-[acp] + H2O (R07764, EC 2.3.1.-, 4.2.1.-). Catalysed by 3-hydroxyacyl-[acyl-carrier-protein] dehydratase: fabZ.
* trans-Dec-2-enoyl-[acp] <=> cis-Dec-3-enoyl-[acp] (R07639, EC 5.3.3.14). Catalysed by 3-hydroxyacyl-[acyl-carrier protein] dehydratase / trans-2-decenoyl-[acyl-carrier protein] isomerase: fabA.
* Long-chain fatty acid => Long-chain acyl-CoA. ATP + Long-chain fatty acid + CoA <=> AMP + Diphosphate + Long-chain acyl-CoA (R00390, EC 6.2.1.3). Catalysed by long-chain-fatty-acid---CoA ligase: FE240_01955, FE240_09235, fadD.

## Other genes on the map
* acpP (FE240_08165): acyl carrier protein [K02078]

Name of this pathway: Fatty acid biosynthesis - Aeromonas simiae
KEGG pathway asim00061
Class: Metabolism > Lipid metabolism

## Modules complete in this genome
* beta-Oxidation, acyl-CoA synthesis (M00086)
* Fatty acid biosynthesis, initiation (M00082)
* Fatty acid biosynthesis, elongation (M00083)
